Pathway: Valine, leucine and isoleucine degradation - Actinomyces urogenitalis
KEGG pathway auo00280
Organism: Actinomyces urogenitalis (Prokaryotes > Bacteria > Actinomycetota > Actinomyces)
Derived from the reference map by orthology, which does not show that the pathway is active here.
Only part of this genome's gene assignments is listed here.
Class: Metabolism > Amino acid metabolism

Reactions:
- L-Leucine <=> 4-Methyl-2-oxopentanoate. L-Leucine + 2-Oxoglutarate <=> 4-Methyl-2-oxopentanoate + L-Glutamate (R01090, EC 2.6.1.42). Catalysed by branched-chain amino acid aminotransferase: R3I39_06290.
- Enzyme N6-(dihydrolipoyl)lysine => Enzyme N6-(lipoyl)lysine. Enzyme N6-(dihydrolipoyl)lysine + NAD+ <=> Enzyme N6-(lipoyl)lysine + NADH + H+ (R07618, EC 1.8.1.4). Catalysed by dihydrolipoyl dehydrogenase: lpdA (R3I39_08945).
- Propanoyl-CoA => (S)-Methylmalonyl-CoA. ATP + Propanoyl-CoA + HCO3- <=> ADP + Orthophosphate + (S)-Methylmalonyl-CoA (R01859, EC 6.4.1.3). Catalysed by propionyl-CoA carboxylase beta subunit: R3I39_08525; acetyl-CoA/propionyl-CoA/long-chain acyl-CoA carboxylase, biotin carboxylase, biotin carboxyl carrier protein: R3I39_08530.
- (S)-3-Hydroxyisobutyrate <=> (S)-Methylmalonate semialdehyde. (S)-3-Hydroxyisobutyrate + NAD+ <=> (S)-Methylmalonate semialdehyde + NADH + H+ (R05066, EC 1.1.1.31). Catalysed by 3-hydroxyisobutyrate dehydrogenase: R3I39_00515.
- L-Valine <=> 3-Methyl-2-oxobutanoic acid. L-Valine + 2-Oxoglutarate <=> 3-Methyl-2-oxobutanoic acid + L-Glutamate (R01214, EC 2.6.1.42). Catalysed by branched-chain amino acid aminotransferase: R3I39_06290.
- 2-Methyl-3-oxopropanoate => Propanoyl-CoA. 2-Methyl-3-oxopropanoate + CoA + NAD+ <=> Propanoyl-CoA + CO2 + NADH + H+ (R00922, EC 1.2.1.27). Catalysed by malonate-semialdehyde dehydrogenase (acetylating) / methylmalonate-semialdehyde dehydrogenase: R3I39_11180.
- L-Isoleucine <=> (S)-3-Methyl-2-oxopentanoic acid. L-Isoleucine + 2-Oxoglutarate <=> (S)-3-Methyl-2-oxopentanoic acid + L-Glutamate (R02199, EC 2.6.1.42). Catalysed by branched-chain amino acid aminotransferase: R3I39_06290.
